# Coenzyme metabolism > iron-sulfur cluster assembly machinery > plastidial SUF system > transfer phase > assembly factor *(IBA57-2)

Organism: Solanum tuberosum
Source: MapMan bin assignment (Mercator4 v7, UniTato)

Genes assigned to this bin (1):
- Soltu.DM.01G042980

Identifier: 7.12.1.2.4
Parent bin: Coenzyme metabolism > iron-sulfur cluster assembly machinery > plastidial SUF system > transfer phase
